Organism: Miscanthus sinensis
Source: MapMan bin assignment (PLAZA 5.0)

H3K9 (2):
Misin17G036000, Misin16G044100

H3K36 (8):
Misin03G128300, Misin07G233700, Misin03G128200, Misin07G332100, Misin04G141500, Misin04G229300, Misin13G079100, MisinT265900

MapMan bin: Chromatin organisation > post-translational histone modification > histone lysine methylation > histone methylation reader activities
Identifier: 12.3.3.9
Parent bin: Chromatin organisation > post-translational histone modification > histone lysine methylation
Child terms with annotated genes: Chromatin organisation > post-translational histone modification > histone lysine methylation > histone methylation reader activities > histone H3K9 methylation reader (AGDP1) (2); Chromatin organisation > post-translational histone modification > histone lysine methylation > histone methylation reader activities > histone H3K36 methylation reader (EML) (8)
